Pathway: Cornified envelope formation - Hoylesella buccalis
KEGG pathway pbuc04382
Organism: Hoylesella buccalis (Prokaryotes > Bacteria > Bacteroidota > Hoylesella)
The steps and any description are KEGG's general ones. This genome's genes are matched to them by orthology.
Class: Organismal Systems > Development and regeneration

## Genes
- LK429_00530: aminotransferase class I/II-fold pyridoxal phosphate-dependent enzyme [K00654; EC 2.3.1.50]
- LK429_11590: glucosylceramidase [K01201; EC 3.2.1.45]
- LK429_06400: C1 family peptidase [K01372; EC 3.4.22.40]
- hutH (LK429_11280): histidine ammonia-lyase [K01745; EC 4.3.1.3]
